MapMan bin: Protein homeostasis > autophagy > nucleation complexes > complex-II component VPS38/UVRAG
Species: Brassica napus
Database: MapMan bin assignment (PLAZA 5.0)
Identifier: 19.3.2.6
Parent bin: Protein homeostasis > autophagy > nucleation complexes

Genes assigned to this bin (4):
A04p25280 A03p18310 C03p21360 C04p62340
